Target: GLOD4
Organism: Homo sapiens
Evidence: text mining, prediction, high-throughput screens or automatic expansion of pathway diagrams; not curated as such by hand
Identifier: Q9HC38
Protein name: Glyoxalase domain-containing protein 4

Text-mined or predicted regulation:
- Transcription factors without a cited paper, each regulates transcription of GLOD4: E2F4, ETS1, HNF4A, MITF [PAZAR, DoRothEA confidence D]; YY1 [ENCODE-proximal]

Intercellular roles and location: intracellular